L-histidine degradation into L-glutamate in Rhizobium album

Class: Amino-acid degradation. Proteins placed by automatic annotation (unreviewed entries).

Sub-pathway: N-formimidoyl-L-glutamate from L-histidine
Step 1 of 3: histidine ammonia-lyase (EC 4.3.1.3). Genes: hutH (DEM27_24905, A0A2U2DJK3)
  L-histidine = trans-urocanate + NH4(+) [RHEA:21232]
Step 2 of 3: urocanate hydratase (EC 4.2.1.49). Genes: hutU (DEM27_19715, A0A2U2DN65), DEM27_11525 (A0A2U2DS02)
  4-imidazolone-5-propanoate = trans-urocanate + H2O [RHEA:13101]
Step 3 of 3: imidazolonepropionase (EC 3.5.2.7). Genes: hutI (DEM27_19725, A0A2U2DN66)
  4-imidazolone-5-propanoate + H2O = N-formimidoyl-L-glutamate [RHEA:23660]
